A KEGG organism pathway
Organism: Drechmeria coniospora (Eukaryotes > Fungi > Ascomycetes > Sordariomycetes)
Derived from the reference map by orthology, which does not show that the pathway is active here.

## Reactions
* L-Glutamate => L-Glutamyl 5-phosphate. ATP + L-Glutamate <=> ADP + L-Glutamyl 5-phosphate (R00239, EC 2.7.2.11). Catalysed by glutamate 5-kinase: DCS_04823 (63717466).
* L-Glutamyl 5-phosphate => L-Glutamate 5-semialdehyde. L-Glutamate 5-semialdehyde + Orthophosphate + NADP+ <=> L-Glutamyl 5-phosphate + NADPH + H+ (R03313, EC 1.2.1.41). Catalysed by glutamate-5-semialdehyde dehydrogenase: DCS_01555 (63714198).

This pathway is Carbapenem biosynthesis - Drechmeria coniospora.
KEGG pathway dcon00332
Class: Metabolism > Biosynthesis of other secondary metabolites
